MapMan bin: Multi-process regulation > RAM (Regulation of Ace2 and Morphogenesis) signalling > NDR-activator component (MOB1/2)
Species: Eragrostis curvula
Database: MapMan bin assignment (PLAZA 5.0)
Identifier: 27.12.2
Parent bin: Multi-process regulation > RAM (Regulation of Ace2 and Morphogenesis) signalling

Genes assigned to this bin (4):
EJB05_06289, EJB05_06138, EJB05_22610, EJB05_09370
